A KEGG organism pathway
Organism: Rhodococcus koreensis (Prokaryotes > Bacteria > Actinomycetota > Rhodococcus)
Derived from the reference map by orthology, which does not show that the pathway is active here.

Reactions:
- Long-chain acyl-CoA + Primary alcohol => Wax ester. Long-chain acyl-CoA + Long-chain alcohol <=> CoA + Wax ester (R13459, EC 2.3.1.75). Catalysed by wax synthase / diacylglycerol O-acyltransferase: JWS14_00940, JWS14_01080, JWS14_01160, JWS14_02795, JWS14_08230, JWS14_15560, JWS14_29585, JWS14_30930, JWS14_34425, JWS14_36090, JWS14_36270, JWS14_36945, JWS14_39095, JWS14_39160, JWS14_39700, JWS14_43985.
- Long-chain acyl-CoA => Long-chain alcohol. Long-chain acyl-CoA + 2 NADPH + 2 H+ <=> Long-chain alcohol + 2 NADP+ + CoA (R10104, EC 1.2.1.84). Catalysed by alcohol-forming fatty acyl-CoA reductase: JWS14_33855.

The pathway described above: Cutin, suberine and wax biosynthesis - Rhodococcus koreensis
KEGG pathway rko00073
Class: Metabolism > Lipid metabolism
